Organism: Plasticicumulans lactativorans. Proteins placed by automatic annotation (unreviewed entries).

Sub-pathway: L-homoserine from L-aspartate
Step 1 of 3: aspartate kinase (EC 2.7.2.4). Genes: EV699_1417 (A0A4R2L960)
  L-aspartate + ATP = 4-phospho-L-aspartate + ADP [RHEA:23776]
Step 2 of 3: aspartate-semialdehyde dehydrogenase (EC 1.2.1.11). Genes: asd (EV699_11123, A0A4R2L4X2)
  L-aspartate 4-semialdehyde + phosphate + NADP(+) = 4-phospho-L-aspartate + NADPH + H(+) [RHEA:24284]
Step 3 of 3: homoserine dehydrogenase (EC 1.1.1.3). Genes: EV699_106191 (A0A4R2LGI7)
  L-homoserine + NAD(+) = L-aspartate 4-semialdehyde + NADH + H(+) [RHEA:15757]

Sub-pathway: O-succinyl-L-homoserine from L-homoserine
Step 1 of 1: homoserine O-succinyltransferase (EC 2.3.1.46). Genes: metAS (EV699_11626, A0A4R2KZJ8)
  L-homoserine + succinyl-CoA = O-succinyl-L-homoserine + CoA [RHEA:22008]

Sub-pathway: L-homocysteine from O-succinyl-L-homoserine
Step 1 of 1. Genes: metZ (EV699_11111, A0A4V2SCW3)
  O-succinyl-L-homoserine + hydrogen sulfide = L-homocysteine + succinate [RHEA:27826]

Sub-pathway: L-methionine from L-homocysteine (MetE route)
Step 1 of 1: 5-methyltetrahydropteroyltriglutamate--homocysteine S-methyltransferase (EC 2.1.1.14). Genes: metE (EV699_108174, A0A4R2L328)
  5-methyltetrahydropteroyltri-L-glutamate + L-homocysteine = tetrahydropteroyltri-L-glutamate + L-methionine [RHEA:21196]

Sub-pathway: L-methionine from L-homocysteine (MetH route)
Step 1 of 1: methionine synthase (EC 2.1.1.13). Genes: EV699_1204 (A0A4R2L5N1)
  (6S)-5-methyl-5,6,7,8-tetrahydrofolate + L-homocysteine = (6S)-5,6,7,8-tetrahydrofolate + L-methionine [RHEA:11172]

Pathway: L-methionine biosynthesis via de novo pathway (amino-acid biosynthesis) in Plasticicumulans lactativorans.
